MapMan bin: Protein homeostasis > ubiquitin-proteasome system > 26S proteasome > 20S core particle > alpha-type components > component alpha type-5
Species: Magnolia biondii
Database: MapMan bin assignment (PLAZA 5.0)
Identifier: 19.2.5.1.1.5
Parent bin: Protein homeostasis > ubiquitin-proteasome system > 26S proteasome > 20S core particle > alpha-type components

Genes assigned to this bin (1):
- MBI11_g31350_MAGBIO
